SapurV1A.0032s0310 targets
Salix purpurea, PlantRegMap

Method: promoter scan with the factor's binding motif, no further support

Genes with the motif in their promoter (439):
SapurV1A.0001s0040 SapurV1A.0001s0050 SapurV1A.0001s1290 SapurV1A.0001s1300 SapurV1A.0001s1310 SapurV1A.0001s1320 SapurV1A.0001s2130 SapurV1A.0003s0700 SapurV1A.0004s1080 SapurV1A.0005s1390 SapurV1A.0006s0120 SapurV1A.0007s0900 SapurV1A.0009s0860 SapurV1A.0011s0010 SapurV1A.0011s0740 SapurV1A.0011s0760 SapurV1A.0012s0020 SapurV1A.0012s0030 SapurV1A.0013s0150 SapurV1A.0014s0070 SapurV1A.0014s0850 SapurV1A.0014s0860 SapurV1A.0015s0180 SapurV1A.0015s0280 SapurV1A.0015s0440
SapurV1A.0015s0800 SapurV1A.0017s0600 SapurV1A.0018s0640 SapurV1A.0019s0710 SapurV1A.0021s0570 SapurV1A.0021s0590 SapurV1A.0021s0980 SapurV1A.0022s0070 SapurV1A.0022s0230 SapurV1A.0023s0100 SapurV1A.0023s0250 SapurV1A.0032s0660 SapurV1A.0033s0170 SapurV1A.0033s0590 SapurV1A.0034s0110 SapurV1A.0034s0330 SapurV1A.0035s0720 SapurV1A.0036s1280 SapurV1A.0038s0040 SapurV1A.0038s0170 SapurV1A.0039s0330 SapurV1A.0040s0370 SapurV1A.0042s0110 SapurV1A.0042s0400 SapurV1A.0042s0490
SapurV1A.0043s0090 SapurV1A.0045s0360 SapurV1A.0045s0520 SapurV1A.0046s0110 SapurV1A.0046s0200 SapurV1A.0047s0250 SapurV1A.0048s0320 SapurV1A.0049s0280 SapurV1A.0051s0450 SapurV1A.0053s0460 SapurV1A.0054s0100 SapurV1A.0057s0380 SapurV1A.0057s0620 SapurV1A.0060s0480 SapurV1A.0061s0240 SapurV1A.0061s0480 SapurV1A.0062s0070 SapurV1A.0063s0510 SapurV1A.0066s0260 SapurV1A.0066s0270 SapurV1A.0066s0450 SapurV1A.0066s0490 SapurV1A.0067s0420 SapurV1A.0067s0470 SapurV1A.0068s0080
SapurV1A.0070s0170 SapurV1A.0071s0220 SapurV1A.0072s0110 SapurV1A.0078s0130 SapurV1A.0080s0140 SapurV1A.0080s0180 SapurV1A.0083s0250 SapurV1A.0086s0290 SapurV1A.0086s0530 SapurV1A.0088s0430 SapurV1A.0089s0050 SapurV1A.0089s0620 SapurV1A.0095s0170 SapurV1A.0096s0410 SapurV1A.0097s0190 SapurV1A.0098s0180 SapurV1A.0099s0210 SapurV1A.0100s0140 SapurV1A.0102s0060 SapurV1A.0106s0120 SapurV1A.0106s0360 SapurV1A.0106s0370 SapurV1A.0115s0410 SapurV1A.0118s0260 SapurV1A.0120s0070
SapurV1A.0124s0110 SapurV1A.0126s0240 SapurV1A.0133s0430 SapurV1A.0138s0160 SapurV1A.0139s0200 SapurV1A.0140s0010 SapurV1A.0144s0240 SapurV1A.0145s0250 SapurV1A.0150s0330 SapurV1A.0158s0210 SapurV1A.0160s0010 SapurV1A.0164s0400 SapurV1A.0164s0420 SapurV1A.0165s0140 SapurV1A.0166s0380 SapurV1A.0166s0390 SapurV1A.0168s0510 SapurV1A.0171s0250 SapurV1A.0176s0140 SapurV1A.0178s0050 SapurV1A.0180s0120 SapurV1A.0181s0290 SapurV1A.0187s0120 SapurV1A.0187s0310 SapurV1A.0187s0360
SapurV1A.0190s0100 SapurV1A.0190s0120 SapurV1A.0192s0180 SapurV1A.0194s0210 SapurV1A.0195s0130 SapurV1A.0195s0300 SapurV1A.0198s0210 SapurV1A.0199s0160 SapurV1A.0200s0040 SapurV1A.0201s0030 SapurV1A.0203s0020 SapurV1A.0203s0300 SapurV1A.0205s0220 SapurV1A.0208s0010 SapurV1A.0208s0190 SapurV1A.0218s0040 SapurV1A.0221s0070 SapurV1A.0224s0010 SapurV1A.0228s0150 SapurV1A.0230s0260 SapurV1A.0230s0270 SapurV1A.0234s0180 SapurV1A.0237s0160 SapurV1A.0237s0190 SapurV1A.0239s0310
SapurV1A.0243s0060 SapurV1A.0244s0200 SapurV1A.0245s0090 SapurV1A.0250s0090 SapurV1A.0251s0090 SapurV1A.0263s0360 SapurV1A.0263s0370 SapurV1A.0266s0110 SapurV1A.0267s0260 SapurV1A.0271s0150 SapurV1A.0271s0250 SapurV1A.0277s0060 SapurV1A.0278s0060 SapurV1A.0278s0280 SapurV1A.0286s0110 SapurV1A.0288s0110 SapurV1A.0294s0230 SapurV1A.0299s0060 SapurV1A.0305s0100 SapurV1A.0310s0050 SapurV1A.0315s0070 SapurV1A.0316s0210 SapurV1A.0317s0140 SapurV1A.0317s0150 SapurV1A.0319s0050
SapurV1A.0324s0080 SapurV1A.0330s0210 SapurV1A.0337s0120 SapurV1A.0338s0160 SapurV1A.0344s0120 SapurV1A.0347s0280 SapurV1A.0348s0020 SapurV1A.0348s0140 SapurV1A.0350s0270 SapurV1A.0356s0330 SapurV1A.0359s0280 SapurV1A.0359s0310 SapurV1A.0361s0330 SapurV1A.0371s0200 SapurV1A.0372s0010 SapurV1A.0374s0260 SapurV1A.0377s0050 SapurV1A.0385s0130 SapurV1A.0388s0100 SapurV1A.0395s0050 SapurV1A.0398s0240 SapurV1A.0399s0140 SapurV1A.0404s0180 SapurV1A.0404s0280 SapurV1A.0407s0310
SapurV1A.0409s0130 SapurV1A.0411s0130 SapurV1A.0413s0040 SapurV1A.0419s0100 SapurV1A.0420s0210 SapurV1A.0420s0340 SapurV1A.0422s0100 SapurV1A.0424s0180 SapurV1A.0425s0020 SapurV1A.0427s0060 SapurV1A.0428s0010 SapurV1A.0430s0150 SapurV1A.0430s0160 SapurV1A.0441s0240 SapurV1A.0442s0210 SapurV1A.0451s0220 SapurV1A.0452s0080 SapurV1A.0452s0170 SapurV1A.0453s0250 SapurV1A.0457s0140 SapurV1A.0465s0110 SapurV1A.0466s0100 SapurV1A.0468s0120 SapurV1A.0468s0350 SapurV1A.0483s0050
SapurV1A.0490s0030 SapurV1A.0498s0110 SapurV1A.0507s0020 SapurV1A.0507s0220 SapurV1A.0511s0150 SapurV1A.0516s0170 SapurV1A.0517s0050 SapurV1A.0520s0040 SapurV1A.0529s0150 SapurV1A.0534s0050 SapurV1A.0534s0060 SapurV1A.0534s0110 SapurV1A.0534s0200 SapurV1A.0537s0080 SapurV1A.0539s0050 SapurV1A.0539s0200 SapurV1A.0542s0040 SapurV1A.0542s0090 SapurV1A.0543s0210 SapurV1A.0543s0260 SapurV1A.0544s0220 SapurV1A.0545s0130 SapurV1A.0546s0070 SapurV1A.0557s0090 SapurV1A.0557s0220
SapurV1A.0557s0230 SapurV1A.0561s0010 SapurV1A.0589s0080 SapurV1A.0604s0040 SapurV1A.0604s0050 SapurV1A.0606s0010 SapurV1A.0606s0030 SapurV1A.0607s0010 SapurV1A.0609s0070 SapurV1A.0618s0100 SapurV1A.0619s0020 SapurV1A.0629s0070 SapurV1A.0629s0080 SapurV1A.0633s0200 SapurV1A.0635s0010 SapurV1A.0650s0140 SapurV1A.0655s0120 SapurV1A.0659s0050 SapurV1A.0671s0090 SapurV1A.0673s0060 SapurV1A.0676s0150 SapurV1A.0676s0160 SapurV1A.0677s0120 SapurV1A.0677s0130 SapurV1A.0678s0160
SapurV1A.0685s0250 SapurV1A.0701s0080 SapurV1A.0701s0090 SapurV1A.0701s0170 SapurV1A.0706s0150 SapurV1A.0719s0020 SapurV1A.0720s0090 SapurV1A.0720s0100 SapurV1A.0722s0020 SapurV1A.0724s0110 SapurV1A.0724s0120 SapurV1A.0733s0060 SapurV1A.0750s0060 SapurV1A.0769s0180 SapurV1A.0779s0020 SapurV1A.0796s0130 SapurV1A.0798s0190 SapurV1A.0819s0020 SapurV1A.0819s0070 SapurV1A.0819s0090 SapurV1A.0846s0030 SapurV1A.0857s0090 SapurV1A.0858s0110 SapurV1A.0863s0130 SapurV1A.0864s0010
SapurV1A.0865s0150 SapurV1A.0867s0090 SapurV1A.0869s0130 SapurV1A.0887s0110 SapurV1A.0904s0050 SapurV1A.0910s0050 SapurV1A.0916s0020 SapurV1A.0917s0100 SapurV1A.0919s0040 SapurV1A.0921s0020 SapurV1A.0933s0060 SapurV1A.0933s0160 SapurV1A.0957s0100 SapurV1A.0959s0030 SapurV1A.0976s0170 SapurV1A.0977s0010 SapurV1A.0977s0020 SapurV1A.0997s0090 SapurV1A.0997s0100 SapurV1A.1020s0020 SapurV1A.1022s0080 SapurV1A.1025s0010 SapurV1A.1029s0080 SapurV1A.1038s0130 SapurV1A.1050s0060
SapurV1A.1059s0050 SapurV1A.1059s0080 SapurV1A.1061s0050 SapurV1A.1070s0150 SapurV1A.1075s0010 SapurV1A.1075s0030 SapurV1A.1076s0050 SapurV1A.1078s0120 SapurV1A.1081s0120 SapurV1A.1093s0010 SapurV1A.1093s0020 SapurV1A.1093s0030 SapurV1A.1105s0040 SapurV1A.1106s0040 SapurV1A.1110s0060 SapurV1A.1116s0060 SapurV1A.1150s0160 SapurV1A.1156s0150 SapurV1A.1176s0180 SapurV1A.1179s0040 SapurV1A.1183s0030 SapurV1A.1184s0020 SapurV1A.1190s0050 SapurV1A.1190s0070 SapurV1A.1194s0010
SapurV1A.1237s0100 SapurV1A.1248s0040 SapurV1A.1253s0150 SapurV1A.1258s0110 SapurV1A.1289s0040 SapurV1A.1289s0050 SapurV1A.1342s0010 SapurV1A.1355s0080 SapurV1A.1366s0050 SapurV1A.1392s0050 SapurV1A.1401s0010 SapurV1A.1411s0010 SapurV1A.1415s0030 SapurV1A.1423s0010 SapurV1A.1433s0030 SapurV1A.1453s0050 SapurV1A.1456s0010 SapurV1A.1480s0040 SapurV1A.1528s0020 SapurV1A.1533s0040 SapurV1A.1544s0050 SapurV1A.1545s0020 SapurV1A.1568s0080 SapurV1A.1597s0040 SapurV1A.1597s0050
SapurV1A.1617s0110 SapurV1A.1621s0010 SapurV1A.1630s0060 SapurV1A.1658s0020 SapurV1A.1664s0030 SapurV1A.1668s0020 SapurV1A.1699s0010 SapurV1A.1777s0020 SapurV1A.1786s0030 SapurV1A.1797s0010 SapurV1A.1817s0030 SapurV1A.1843s0030 SapurV1A.1846s0040 SapurV1A.1864s0020 SapurV1A.1875s0030 SapurV1A.1888s0030 SapurV1A.1893s0010 SapurV1A.1893s0020 SapurV1A.1913s0030 SapurV1A.2044s0050 SapurV1A.2067s0010 SapurV1A.2099s0020 SapurV1A.2140s0050 SapurV1A.2189s0020 SapurV1A.2189s0030
SapurV1A.2247s0010 SapurV1A.2288s0010 SapurV1A.2371s0030 SapurV1A.2376s0010 SapurV1A.2403s0010 SapurV1A.2426s0030 SapurV1A.2443s0020 SapurV1A.2443s0040 SapurV1A.2506s0010 SapurV1A.2510s0010 SapurV1A.2541s0010 SapurV1A.2566s0010 SapurV1A.2641s0010 SapurV1A.2885s0020 SapurV1A.2888s0020 SapurV1A.2968s0020 SapurV1A.3025s0010 SapurV1A.3120s0010 SapurV1A.3198s0010 SapurV1A.3380s0010 SapurV1A.3521s0010 SapurV1A.3601s0020 SapurV1A.3706s0010 SapurV1A.3940s0010 SapurV1A.4118s0010
SapurV1A.4216s0010 SapurV1A.4440s0010 SapurV1A.4511s0010 SapurV1A.4916s0010 SapurV1A.5140s0010 SapurV1A.5261s0010 SapurV1A.5270s0010 SapurV1A.5626s0010 SapurV1A.6061s0010 SapurV1A.6061s0020 SapurV1A.6340s0010 SapurV1A.6625s0010 SapurV1A.6626s0010 SapurV1A.7286s0010
